Siroheme biosynthesis in Christiangramia salexigens

Class: Porphyrin-containing compound metabolism. Proteins placed by automatic annotation (unreviewed entries).

Sub-pathway: sirohydrochlorin from precorrin-2
Step 1 of 1: precorrin-2 dehydrogenase (EC 1.3.1.76). Genes: LPB144_07595 (A0A1L3J547)
  precorrin-2 + NAD(+) = sirohydrochlorin + NADH + 2 H(+) [RHEA:15613]
